One subsystem of EMBL GEMs Mesonia mobilis DSM 19841, a genome-scale metabolic model of Mesonia mobilis DSM 19841: 13 reactions and 15 genes.
The model file names no subsystems; reactions are grouped by the subsystem or pathway that their identifiers have in BiGG, VMH, KEGG or MetaCyc, so a group may be only a fragment of its pathway.

1. Aspartate kinase, EC 2.7.2.4
   L-Aspartate + ATP ⇌ 4-Phospho-L-aspartate + ADP  (cytosol)
   Genes: thrA [WP_027883862_1] or IE046_RS14935 [WP_027884374_1] or IE046_RS00965 [WP_027884863_1]

2. Aspartate-semialdehyde dehydrogenase, EC 1.2.1.11
   L-Aspartate 4-semialdehyde + NADP+ + Phosphate ⇌ 4-Phospho-L-aspartate + H+ + NADPH  (cytosol)
   Genes: IE046_RS00035 [WP_027884687_1]

3. L-allo-threonine dehydrogenase, EC 1.1.1.381
   L-Allo-threonine + NADP+ ⇌ L-2-Amino-3-oxobutanoate + H+ + NADPH  (cytosol)
   Genes: IE046_RS11825 [WP_027885147_1]

4. Homoserine dehydrogenase (NADPH), EC 1.1.1.3
   L-Homoserine + NADP+ ⇌ L-Aspartate 4-semialdehyde + H+ + NADPH  (cytosol)
   Genes: thrA [WP_027883862_1] or IE046_RS14935 [WP_027884374_1]

5. Dihydrodipicolinate synthase
   L-Aspartate 4-semialdehyde + Pyruvate → 2,3-Dihydrodipicolinate + H+ + 2 H2O  (cytosol)
   Genes: dapA [WP_027886231_1]

6. Dihydrodipicolinate reductase (NADPH), EC 1.3.1.26
   2,3-Dihydrodipicolinate + H+ + NADPH → NADP+ + 2,3,4,5-Tetrahydrodipicolinate  (cytosol)
   Genes: dapB [WP_027886279_1]

7. Tetrahydrodipicolinate succinylase, EC 2.3.1.117
   H2O + Succinyl-CoA + 2,3,4,5-Tetrahydrodipicolinate → CoA + N-Succinyl-2-L-amino-6-oxoheptanedioate  (cytosol)
   Genes: IE046_RS10375 [WP_027884570_1] or IE046_RS09295 [WP_027885631_1]

8. Succinyldiaminopimelate transaminase, EC 2.6.1.17
   2-Oxoglutarate + N-Succinyl-LL-2,6-diaminoheptanedioate ⇌ L-Glutamate + N-Succinyl-2-L-amino-6-oxoheptanedioate  (cytosol)
   Genes: IE046_RS07675 [WP_027884364_1]

9. Homoserine kinase, EC 2.7.1.39
   ATP + L-Homoserine → ADP + H+ + O-Phospho-L-homoserine  (cytosol)
   Genes: IE046_RS04985 [WP_027883861_1]

10. Threonine synthase, EC 4.2.3.1
   H2O + O-Phospho-L-homoserine → Phosphate + L-Threonine  (cytosol)
   Genes: thrC [WP_027883860_1]

11. Succinyl-diaminopimelate desuccinylase, EC 3.5.1.18
   H2O + N-Succinyl-LL-2,6-diaminoheptanedioate → LL-2,6-Diaminoheptanedioate + Succinate  (cytosol)

12. Diaminopimelate epimerase, EC 5.1.1.7
   LL-2,6-Diaminoheptanedioate ⇌ Meso-2,6-Diaminoheptanedioate  (cytosol)
   Genes: dapF [WP_027883731_1]

13. Diaminopimelate decarboxylase, EC 4.1.1.20
   Meso-2,6-Diaminoheptanedioate + H+ → CO2 + L-Lysine  (cytosol)
   Genes: IE046_RS07455 [WP_027884323_1] or lysA [WP_027884641_1]

Genes: IE046_RS00035, thrA, IE046_RS14935, IE046_RS00965, IE046_RS11825, IE046_RS07455, lysA, dapF, dapB, dapA, IE046_RS04985, IE046_RS07675, IE046_RS10375, IE046_RS09295, thrC

Subsystem: Threonine and Lysine Metabolism